Paenibacillus sp. FSL H7-0737

Carbohydrate-active enzymes of this genome, by CAZy family (locus or protein name [GenBank protein]).
Taxonomy ID: 1536775
Lineage: cellular organisms; Bacteria; Bacillati; Bacillota; Bacilli; Caryophanales; Paenibacillaceae; Paenibacillus; unclassified Paenibacillus
Glycoside Hydrolases (GH) in 171 proteins; GlycosylTransferases (GT) in 68 proteins; Polysaccharide Lyases (PL) in 4 proteins; Carbohydrate Esterases (CE) in 16 proteins; Auxiliary Activitys (AA) in 2 proteins; Carbohydrate-Binding Modules (CBM) in 41 proteins

GH1
  H70737_08915 [AIQ22962.1]
  H70737_25945 [AIQ25987.1]
GH2
  H70737_15755 [AIQ24183.1]
  H70737_10875 [AIQ23309.1]
  H70737_04370 [AIQ22144.1]
  H70737_14450 [AIQ23963.1]
  H70737_14975 [AIQ24052.1]
  H70737_17360 [AIQ24463.1]
  H70737_22695 [AIQ25428.1]
  H70737_24525 [AIQ25741.1]
  H70737_14970 [AIQ24051.1]
  H70737_22580 [AIQ25406.1]
GH3
  H70737_03205 [AIQ21950.1]
  H70737_04310 [AIQ22132.1]
  H70737_07285 [AIQ22672.1]
  H70737_08535 [AIQ22895.1]
  H70737_13520 [AIQ23794.1]
  H70737_14325 [AIQ23939.1]
  H70737_14385 [AIQ23951.1]
  H70737_19335 [AIQ24820.1]
  H70737_19810 [AIQ24904.1]
  H70737_19815 [AIQ24905.1]
  H70737_24585 [AIQ25752.1]
  H70737_30030 [AIQ26714.1]
GH3+CBM6
  H70737_07360 [AIQ22685.1]
GH4
  H70737_15775 [AIQ24187.1]
  H70737_01235 [AIQ21600.1]
  H70737_05170 [AIQ22293.1]
  H70737_08655 [AIQ22917.1]
  H70737_25050 [AIQ25835.1]
GH5
  H70737_04105 [AIQ22110.1]
GH5+CBM46
  H70737_04035 [AIQ22098.1]
GH8
  H70737_14560 [AIQ23982.1]
  H70737_25230 [AIQ25865.1]
GH9
  H70737_11190 [AIQ23371.1]
GH10
  H70737_25865 [AIQ25974.1]
GH11
  H70737_14520 [AIQ23974.1]
GH11+CBM36
  H70737_14530 [AIQ23976.1]
GH13
  H70737_03985 [AIQ22088.1]
  H70737_05545 [AIQ22362.1]
  H70737_08600 [AIQ22906.1]
  H70737_15215 [AIQ24089.1]
  H70737_17045 [AIQ24404.1]
  H70737_22595 [AIQ25409.1]
  H70737_24695 [AIQ25769.1]
  H70737_28995 [AIQ26519.1]
  H70737_03990 [AIQ22089.1]
  H70737_25675 [AIQ25943.1]
  H70737_30015 [AIQ26711.1]
GH13+CBM25+CBM25+CBM20
  H70737_25685 [AIQ25945.1]
GH16+CBM13
  H70737_09465 [AIQ23055.1]
GH18
  H70737_08520 [AIQ22892.1]
  H70737_09910 [AIQ23135.1]
  H70737_18315 [AIQ24625.1]
  H70737_26230 [AIQ26024.1]
  H70737_19435 [AIQ24839.1]
GH18+CBM5+CBM12
  H70737_24655 [AIQ25762.1]
GH20
  H70737_09360 [AIQ23040.1]
  H70737_04765 [AIQ22217.1]
  H70737_17465 [AIQ24479.1]
GH23
  H70737_09280 [AIQ23029.1]
  H70737_23305 [AIQ25527.1]
GH26
  H70737_04860 [AIQ22236.1]
  H70737_04865 [AIQ22237.1]
  H70737_22865 [AIQ25454.1]
GH27
  H70737_07485 [AIQ22709.1]
GH28
  H70737_09610 [AIQ23082.1]
GH29
  H70737_08505 [AIQ22889.1]
  H70737_07590 (probable fragment) [AIQ22729.1]
  H70737_08500 [AIQ22888.1]
  H70737_20290 [AIQ24988.1]
GH30
  H70737_02330 [AIQ21793.1]
  H70737_10925 [AIQ23319.1]
  H70737_10985 [AIQ23331.1]
GH31
  H70737_04440 [AIQ22157.1]
GH32
  H70737_07145 [AIQ22648.1]
GH35
  H70737_06660 [AIQ22561.1]
  H70737_07595 [AIQ22730.1]
  H70737_17450 [AIQ24476.1]
GH36
  H70737_08170 [AIQ22829.1]
  H70737_22690 [AIQ25427.1]
  H70737_22745 [AIQ25437.1]
GH38
  H70737_10765 [AIQ23287.1]
  H70737_10805 [AIQ23295.1]
  H70737_14275 [AIQ23932.1]
GH39
  H70737_03195 [AIQ21948.1]
  H70737_14375 [AIQ23949.1]
  H70737_14955 [AIQ24049.1]
  H70737_19805 [AIQ24903.1]
GH42
  H70737_04385 [AIQ22146.1]
  H70737_04475 [AIQ22164.1]
  H70737_04485 [AIQ22166.1]
  H70737_15025 [AIQ24059.1]
  H70737_18215 [AIQ24607.1]
GH43
  H70737_07020 [AIQ22626.1]
  H70737_07490 [AIQ22710.1]
  H70737_07670 [AIQ22743.1]
  H70737_12445 [AIQ23598.1]
  H70737_14565 [AIQ23983.1]
  H70737_27020 [AIQ26165.1]
GH43+CBM91
  H70737_14405 [AIQ23955.1]
GH46
  H70737_19500 [AIQ24850.1]
GH51
  H70737_07625 [AIQ22736.1]
  H70737_09530 [AIQ23068.1]
  H70737_10890 [AIQ23312.1]
GH52
  H70737_17760 [AIQ24532.1]
GH53
  H70737_21475 [AIQ25203.1]
  H70737_21480 [AIQ25204.1]
GH65
  H70737_08605 [AIQ22907.1]
  H70737_08900 [AIQ22959.1]
  H70737_22190 [AIQ25332.1]
  H70737_22195 [AIQ25333.1]
  H70737_28885 [AIQ26499.1]
  H70737_29115 [AIQ26541.1]
GH67
  H70737_24530 [AIQ25742.1]
GH73
  H70737_12875 [AIQ23675.1]
GH76
  H70737_17315 [AIQ24454.1]
  H70737_17320 [AIQ24455.1]
GH84+CBM32+CBM32
  H70737_09440 [AIQ23051.1]
GH88
  H70737_07555 [AIQ22722.1]
  H70737_02260 [AIQ21780.1]
  H70737_10695 [AIQ23276.1]
  H70737_15535 [AIQ24144.1]
  H70737_17310 [AIQ24453.1]
  H70737_22620 [AIQ25414.1]
GH94
  H70737_11555 [AIQ23434.1]
  H70737_08330 [AIQ22857.1]
  H70737_24580 [AIQ25751.1]
GH95
  H70737_22735 [AIQ25435.1]
  H70737_22750 [AIQ25438.1]
  H70737_26510 [AIQ26075.1]
GH101+CBM32
  H70737_09395 [AIQ23046.1]
GH105
  H70737_03765 [AIQ22047.1]
  H70737_09600 [AIQ23080.1]
  H70737_09605 [AIQ23081.1]
GH109
  H70737_17720 [AIQ24526.1]
GH110
  H70737_22755 [AIQ25439.1]
GH112
  H70737_03770 [AIQ22048.1]
  H70737_22430 [AIQ25376.1]
GH113
  H70737_07855 [AIQ22777.1]
GH115
  H70737_10745 [AIQ23284.1]
GH117
  H70737_15545 [AIQ24145.1]
GH123
  H70737_06655 [AIQ22560.1]
GH125
  H70737_10795 [AIQ23293.1]
  H70737_08540 [AIQ22896.1]
  H70737_17340 [AIQ24459.1]
GH126
  H70737_29295 [AIQ26576.1]
GH127
  H70737_11545 [AIQ23432.1]
GH130
  H70737_22585 [AIQ25407.1]
  H70737_07845 [AIQ22775.1]
  H70737_07880 [AIQ22782.1]
  H70737_08525 [AIQ22893.1]
GH136
  H70737_15045 [AIQ24061.1]
  H70737_15445 [AIQ24130.1]
GH146
  H70737_02000 [AIQ21730.1]
GH154
  H70737_10685 [AIQ23274.1]
  H70737_10700 [AIQ23277.1]
  H70737_22625 [AIQ25415.1]
GH161
  H70737_02335 [AIQ21794.1]
GH171
  H70737_19340 [AIQ24821.1]
GH176
  H70737_04005 [AIQ22092.1]
GT1
  H70737_29975 [AIQ26705.1]
GT2
  H70737_04805 [AIQ22225.1]
  H70737_27840 [AIQ26303.1]
  H70737_29280 [AIQ26573.1]
  H70737_27805 [AIQ26296.1]
  H70737_02900 [AIQ21894.1]
  H70737_03255 [AIQ21957.1]
  H70737_04830 [AIQ22230.1]
  H70737_06430 [AIQ22517.1]
  H70737_06540 [AIQ22538.1]
  H70737_10950 [AIQ23324.1]
  H70737_17700 [AIQ24522.1]
  H70737_18290 [AIQ24620.1]
  H70737_24380 [AIQ25715.1]
  H70737_25135 [AIQ25849.1]
  H70737_25245 (fragment) [AIQ25867.1]
  H70737_25250 [AIQ25868.1]
  H70737_25255 [AIQ25869.1]
  H70737_25710 [AIQ25950.1]
  H70737_25715 [AIQ25951.1]
  H70737_25725 [AIQ25952.1]
  H70737_28225 [AIQ26373.1]
  H70737_18295 [AIQ24621.1]
  H70737_23790 [AIQ25618.1]
  H70737_25125 [AIQ25847.1]
  H70737_27810 [AIQ26297.1]
  H70737_28240 [AIQ26376.1]
GT2+GT2
  H70737_27870 [AIQ26308.1]
GT4
  H70737_10400 [AIQ23223.1]
  H70737_04845 [AIQ22233.1]
  H70737_01685 [AIQ21675.1]
  H70737_04835 [AIQ22231.1]
  H70737_04840 [AIQ22232.1]
  H70737_09555 [AIQ23072.1]
  H70737_09825 [AIQ23119.1]
  H70737_10995 [AIQ23333.1]
  H70737_20960 [AIQ25107.1]
  H70737_23785 [AIQ25617.1]
  H70737_24355 [AIQ25711.1]
  H70737_25115 [AIQ25846.1]
GT5
  H70737_16580 [AIQ24323.1]
GT8
  H70737_09480 [AIQ23058.1]
GT14
  H70737_11490 [AIQ23423.1]
GT26
  H70737_04815 [AIQ22227.1]
  H70737_02080 [AIQ21745.1]
  H70737_28370 [AIQ26400.1]
GT28
  H70737_04985 [AIQ22258.1]
  H70737_06530 [AIQ22536.1]
  H70737_22530 [AIQ25396.1]
  H70737_23130 [AIQ25492.1]
  H70737_29775 [AIQ26666.1]
GT35
  H70737_02945 [AIQ21902.1]
  H70737_04280 [AIQ22126.1]
GT51
  H70737_00635 [AIQ21503.1]
  H70737_27760 [AIQ26288.1]
  H70737_16975 [AIQ24390.1]
GT108
  H70737_22590 [AIQ25408.1]
GT119
  H70737_23135 [AIQ25493.1]
  H70737_11830 [AIQ23483.1]
  H70737_19680 [AIQ24882.1]
  H70737_28535 [AIQ26433.1]
  H70737_28530 [AIQ26432.1]
GT121
  H70737_04810 [AIQ22226.1]
  H70737_04820 [AIQ22228.1]
GTnc
  H70737_24245 [AIQ25689.1]
  H70737_24360 [AIQ25712.1]
GTnc+GT2
  H70737_01425 [AIQ21632.1]
PL1+CBM77
  H70737_01080 [AIQ21570.1]
PL12
  H70737_07560 [AIQ22723.1]
  H70737_02255 [AIQ21779.1]
PL33
  H70737_10690 [AIQ23275.1]
CE4
  H70737_27360 [AIQ26212.1]
  H70737_19510 [AIQ24852.1]
  H70737_03155 [AIQ21940.1]
  H70737_04640 [AIQ22194.1]
  H70737_04930 [AIQ22250.1]
  H70737_07935 [AIQ22788.1]
  H70737_16545 [AIQ24317.1]
  H70737_18560 [AIQ24671.1]
  H70737_29695 [AIQ26652.1]
CE4+CBM36
  H70737_14535 [AIQ23977.1]
CE7
  H70737_07885 [AIQ22783.1]
CE8
  H70737_09620 [AIQ23084.1]
CE9
  H70737_19730 [AIQ24892.1]
  H70737_25105 [AIQ25845.1]
CE12
  H70737_12085 [AIQ23532.1]
CE14
  H70737_20965 [AIQ25108.1]
AA10+CBM12
  H70737_19450 [AIQ24841.1]
  H70737_12220 [AIQ23557.1]
CBM9
  H70737_09450 [AIQ23053.1]
CBM22+CBM22+CBM22+GH10+CBM9
  H70737_07200 [AIQ22656.1]
CBM32
  H70737_09320 [AIQ23034.1]
  H70737_04870 [AIQ22238.1]
CBM32+CBM35+CBM32+GH87
  H70737_11280 [AIQ23384.1]
  H70737_14095 [AIQ23898.1]
CBM34+GH13
  H70737_08625 [AIQ22911.1]
  H70737_26395 [AIQ26053.1]
CBM35
  H70737_19460 [AIQ24842.1]
CBM35+CBM26+GH13
  H70737_26970 [AIQ26155.1]
CBM41+CBM41+CBM48+GH13+CBM41+GH13
  H70737_08620 [AIQ22910.1]
CBM48+GH13
  H70737_01710 [AIQ21678.1]
  H70737_16585 [AIQ24324.1]
CBM48+GH13+CBM41
  H70737_08045 [AIQ22808.1]
CBM50
  H70737_16550 [AIQ24318.1]
  H70737_27205 [AIQ26200.1]
  H70737_30185 [AIQ26741.1]
CBM56
  H70737_20620 [AIQ25044.1]
CBM108
  H70737_25030 [AIQ25831.1]
CBMnc
  H70737_03245 [AIQ21956.1]